Organism: Chitinivibrio alkaliphilus ACht1. Proteins placed by automatic annotation (unreviewed entries).

Sub-pathway: UDP-alpha-D-glucuronate from UDP-alpha-D-glucose
Step 1 of 1: UDP-glucose 6-dehydrogenase (EC 1.1.1.22). Genes: CALK_2340 (U7D8Q5)
  UDP-alpha-D-glucose + 2 NAD(+) + H2O = UDP-alpha-D-glucuronate + 2 NADH + 3 H(+) [RHEA:23596]

Pathway: UDP-alpha-D-glucuronate biosynthesis (nucleotide-sugar biosynthesis) in Chitinivibrio alkaliphilus ACht1.
